Organism: Vitreoscilla filiformis. Proteins placed by automatic annotation (unreviewed entries).

Member: thymidylate synthase (EC 2.1.1.45). Genes: thyA (VITFI_CDS2180, A0A221KFZ6)
  dUMP + (6R)-5,10-methylene-5,6,7,8-tetrahydrofolate = 7,8-dihydrofolate + dTMP [RHEA:12104]

Pathway: dTTP biosynthesis (pyrimidine metabolism) in Vitreoscilla filiformis.
